Organism: Paracandidimonas soli. Proteins placed by automatic annotation (unreviewed entries).

Sub-pathway: chorismate from D-erythrose 4-phosphate and phosphoenolpyruvate
Step 1 of 7: 3-deoxy-7-phosphoheptulonate synthase (EC 2.5.1.54). Genes: EV686_104260 (A0A4R3V6G2)
  D-erythrose 4-phosphate + phosphoenolpyruvate + H2O = 7-phospho-2-dehydro-3-deoxy-D-arabino-heptonate + phosphate [RHEA:14717]
Step 2 of 7: 3-dehydroquinate synthase (EC 4.2.3.4). Genes: aroB (EV686_101187, A0A4V2VSK3)
  7-phospho-2-dehydro-3-deoxy-D-arabino-heptonate = 3-dehydroquinate + phosphate [RHEA:21968]
Step 3 of 7: 3-dehydroquinate dehydratase (EC 4.2.1.10). Genes: aroQ (EV686_105209, A0A4R3V5B7)
  3-dehydroquinate = 3-dehydroshikimate + H2O [RHEA:21096]
Step 4 of 7: shikimate dehydrogenase (NADP(+)) (EC 1.1.1.25). Genes: aroE (EV686_101301, A0A4R3VGG6)
  shikimate + NADP(+) = 3-dehydroshikimate + NADPH + H(+) [RHEA:17737]
Step 5 of 7: shikimate kinase (EC 2.7.1.71). Genes: aroK (EV686_104116, A0A4R3V6L3), aroK (EV686_101186, A0A4R3VGA4)
  shikimate + ATP = 3-phosphoshikimate + ADP + H(+) [RHEA:13121]
Step 6 of 7: 3-phosphoshikimate 1-carboxyvinyltransferase (EC 2.5.1.19). Genes: aroA (EV686_102396, A0A4R3VCV7)
  3-phosphoshikimate + phosphoenolpyruvate = 5-O-(1-carboxyvinyl)-3-phosphoshikimate + phosphate [RHEA:21256]
Step 7 of 7: chorismate synthase (EC 4.2.3.5). Genes: aroC (EV686_102552, A0A4R3VDW6)
  5-O-(1-carboxyvinyl)-3-phosphoshikimate = chorismate + phosphate [RHEA:21020]

Pathway: chorismate biosynthesis (metabolic intermediate biosynthesis) in Paracandidimonas soli.
